Lysine degradation - Capnocytophaga gingivalis
KEGG pathway cgh00310
Organism: Capnocytophaga gingivalis (Prokaryotes > Bacteria > Bacteroidota > Capnocytophaga)
Derived from the reference map by orthology, which does not show that the pathway is active here.
Class: Metabolism > Amino acid metabolism

## Reactions
  5-Oxopentanoate <=> Glutarate. 5-Oxopentanoate + NAD+ + H2O <=> Glutarate + NADH + H+ (R02401, EC 1.2.1.20). Catalysed by succinate-semialdehyde dehydrogenase / glutarate-semialdehyde dehydrogenase: CGC50_13225.
  [Dihydrolipoyllysine-residue succinyltransferase] S-glutaryldihydrolipoyllysine => Glutaryl-CoA. Glutaryl-CoA + Enzyme N6-(dihydrolipoyl)lysine <=> CoA + [Dihydrolipoyllysine-residue succinyltransferase] S-glutaryldihydrolipoyllysine (R02571, EC 2.3.1.61). Catalysed by 2-oxoglutarate dehydrogenase E2 component (dihydrolipoamide succinyltransferase): CGC50_00765, CGC50_11735.
  Enzyme N6-(dihydrolipoyl)lysine => Enzyme N6-(lipoyl)lysine. Enzyme N6-(dihydrolipoyl)lysine + NAD+ <=> Enzyme N6-(lipoyl)lysine + NADH + H+ (R07618, EC 1.8.1.4). Catalysed by dihydrolipoyl dehydrogenase: lpdA (CGC50_01400), lpdA (CGC50_04720).

## Compounds on the reference map, across all species
Acetyl-CoA; 2-Oxoglutarate; Glycine; Succinate; L-Lysine; Thiamin diphosphate; Butanoyl-CoA; Acetoacetate; 2-Oxoadipate; Acetoacetyl-CoA; L-Pipecolate; 5-Aminopentanoate; N6-(L-1,3-Dicarboxypropyl)-L-lysine; (S)-2,3,4,5-Tetrahydropyridine-2-carboxylate; Carnitine; Glutarate; Glutaryl-CoA; D-Lysine; Crotonoyl-CoA; L-2-Aminoadipate; 5-Aminopentanamide; (R)-2-Hydroxyglutarate; (3S)-3,6-Diaminohexanoate; (S)-3-Hydroxybutanoyl-CoA; 4-Trimethylammoniobutanal; 4-Trimethylammoniobutanoate; (3S,5S)-3,5-Diaminohexanoate; Procollagen 5-hydroxy-L-lysine; (3S)-3-Hydroxy-N6,N6,N6-trimethyl-L-lysine; Cadaverine; Protein lysine; N6-Acetyl-L-lysine; 5-Acetamidopentanoate; (S)-2-Hydroxyglutarate; 6-Amino-2-oxohexanoate; 5-Oxopentanoate; 5-Phosphooxy-L-lysine; (S)-5-Amino-3-oxohexanoic acid; N6,N6,N6-Trimethyl-L-lysine; D-Lysopine; L-2-Aminoadipate 6-semialdehyde; Delta1-Piperideine-2-carboxylate; 5-(D-Galactosyloxy)-L-lysine-procollagen; (2R,5S)-2,5-Diaminohexanoate; L-3-Aminobutyryl-CoA; Protein N6-methyl-L-lysine; Protein N6,N6-dimethyl-L-lysine; Protein N6,N6,N6-trimethyl-L-lysine; 6-Acetamido-2-oxohexanoate; 2-Amino-5-oxohexanoate; [Dihydrolipoyllysine-residue succinyltransferase] S-glutaryldihydrolipoyllysine; 5-Aminopentanal; Enzyme N6-(lipoyl)lysine; Enzyme N6-(dihydrolipoyl)lysine; L-Hydroxylysine; 4-Carboxy-1-hydroxybutyryl-ThPP

## Related pathways
  Citrate cycle (TCA cycle); Lysine biosynthesis; Biotin metabolism
